Set: KEGG_PHOTOSYSTEM_I_SUBUNIT_PSAO
Species: Populus trichocarpa
Database: PlantGSEA
Description: photosystem I subunit PsaO

Genes (2):
- Potri.009G160800
- Potri.004G199400
